Pentose phosphate pathway in Aquimarina pacifica SW150
Subsystem of EMBL GEMs Aquimarina pacifica SW150, a genome-scale metabolic model of Aquimarina pacifica SW150. It holds 9 reactions and 11 genes.
The model file names no subsystems; reactions are grouped by the subsystem or pathway that their identifiers have in BiGG, VMH, KEGG or MetaCyc, so a group may be only a fragment of its pathway.

- 2-Dehydro-3-deoxy-D-gluconate 6-phosphate -> Glyceraldehyde 3-phosphate + Pyruvate in the cytosol. 2-dehydro-3-deoxy-phosphogluconate aldolase (EC 4.1.2.55), encoded by WP_025739588.1.
- Glyceraldehyde 3-phosphate + Sedoheptulose 7-phosphate <-> D-Erythrose 4-phosphate + D-Fructose 6-phosphate in the cytosol. Transaldolase (EC 2.2.1.2), encoded by WP_025739459.1.
- Sedoheptulose 1,7-bisphosphate <-> Dihydroxyacetone phosphate + D-Erythrose 4-phosphate in the cytosol. Sedoheptulose 1,7-bisphosphate D-glyceraldehyde-3-phosphate-lyase (EC 4.1.2.13), encoded by WP_025741575.1 or WP_025742894.1.
- D-Erythrose 4-phosphate + D-Xylulose 5-phosphate <-> D-Fructose 6-phosphate + Glyceraldehyde 3-phosphate in the cytosol. Transketolase (EC 2.2.1.1), encoded by WP_025741481.1 and WP_025741482.1.
- Alpha-D-Ribose 5-phosphate + D-Xylulose 5-phosphate <-> Glyceraldehyde 3-phosphate + Sedoheptulose 7-phosphate in the cytosol. Transketolase (EC 2.2.1.1), encoded by WP_025741481.1 and WP_025741482.1.
- ATP + Sedoheptulose 7-phosphate -> ADP + H+ + Sedoheptulose 1,7-bisphosphate in the cytosol. Phosphofructokinase (s7p) (EC 2.7.1.11), encoded by WP_025740764.1 or WP_025741736.1.
- 6-Phospho-D-gluconate + NADP+ -> CO2 + NADPH + D-Ribulose 5-phosphate in the cytosol. Phosphogluconate dehydrogenase (EC 1.1.1.44), encoded by WP_025740388.1.
- D-Ribulose 5-phosphate <-> D-Xylulose 5-phosphate in the cytosol. Ribulose 5-phosphate 3-epimerase (EC 5.1.3.1), encoded by WP_025742887.1.
- Alpha-D-Ribose 5-phosphate <-> D-Ribulose 5-phosphate in the cytosol. Ribose-5-phosphate isomerase (EC 5.3.1.6), encoded by WP_025742233.1.

Genes: WP_025739588.1, WP_025741575.1, WP_025742894.1, WP_025740388.1, WP_025740764.1, WP_025741736.1, WP_025742887.1, WP_025742233.1, WP_025739459.1, WP_025741481.1, WP_025741482.1